Detoxification

Organism: Nymphaea colorata
Source: Plant Reactome R-NCO-9613003

Inferred computationally, by protein orthology, from the curated rice pathway; names of forms and residue numbers follow that pathway's proteins.

Part of: Metabolism and regulation
Contains the pathways:
- Reactive oxygen species (ROS) homeostasis

Participating genes (sub-pathways included) (10): NC10G0167360, NC11G0209180, NC12G0038800, NC12G0188310, NC2G0126000, NC2G0285840, NC4G0021670, NC4G0021680, NC5G0183240, NC9G0276110
Oryza sativa Japonica Group genes: RBOHE, RBOHF